A KEGG organism pathway
Organism: Allomuricauda ruestringensis (Prokaryotes > Bacteria > Bacteroidota > Flagellimonas)
Genes are placed on KEGG's reference pathway by orthology. The organism may not use every step.

[Interactions and regulation (reference wiring, genes placed by orthology)]
* Murru_1192 [acrA]/Murru_1592 [acrA]/Murru_3361 [acrA] binds Murru_1193 [acrB]/Murru_1591 [acrB]/Murru_3360 [acrB].
* The complex of Murru_1192 [acrA]/Murru_1592 [acrA]/Murru_3361 [acrA] + Murru_1193 [acrB]/Murru_1591 [acrB]/Murru_3360 [acrB] binds Murru_0835 [tolC] group (Murru_0835 [tolC], Murru_1278 [tolC], Murru_1547 [tolC], Murru_1593 [tolC], Murru_1885 [tolC]).
* Murru_3105 [lpxA] activates KDO2-lipid A.

[Genes]
* Murru_0917: cell wall hydrolase/autolysin [K01448; EC 3.5.1.28]
* Murru_2299: N-acetylmuramoyl-L-alanine amidase [K01448; EC 3.5.1.28]
* Murru_2532: cell wall hydrolase/autolysin [K01448; EC 3.5.1.28]
* Murru_0008: HtrA2 peptidase [K04771; EC 3.4.21.107]
* Murru_2345: peptidase S1 and S6 chymotrypsin/Hap [K04771; EC 3.4.21.107]
* Murru_0271: peptidyl-prolyl cis-trans isomerase cyclophilin type [K03767; EC 5.2.1.8]
* Murru_3059: Peptidylprolyl isomerase [K03767; EC 5.2.1.8]
* Murru_1192: efflux transporter, RND family, MFP subunit [K03585]
* Murru_1592: efflux transporter, RND family, MFP subunit [K03585]
* Murru_3361: efflux transporter, RND family, MFP subunit [K03585]
* Murru_1193: transporter, hydrophobe/amphiphile efflux-1 (HAE1) family [K18138]
* Murru_1591: acriflavin resistance protein [K18138]
* Murru_3360: transporter, hydrophobe/amphiphile efflux-1 (HAE1) family [K18138]
* Murru_0835: outer membrane efflux protein [K12340]
* Murru_1278: outer membrane efflux protein [K12340]
* Murru_1547: outer membrane efflux protein [K12340]
* Murru_1593: outer membrane efflux protein [K12340]
* Murru_1885: outer membrane efflux protein [K12340]
* Murru_3105: acyl-(acyl-carrier-protein)--UDP-N-acetylglucosamine O-acyltransferase [K00677; EC 2.3.1.129]

The pathway described above: Cationic antimicrobial peptide (CAMP) resistance - Allomuricauda ruestringensis
KEGG pathway mrs01503
Class: Human Diseases > Drug resistance: antimicrobial

Cationic antimicrobial peptides (CAMPs) play an important role in host defense against microbial infection and are key components of the innate immune response. These are found among all classes of life ranging from prokaryotes to humans. In addition to the natural peptides, thousands of synthetic variants have been produced. CAMPs weaken the integrity of the bacterial inner and outer membranes and subsequently kill bacterial cells. On the other hand, bacteria have developed a number of mechanisms against CAMPs. These resistance mechanisms include decreased affinity to CAMPs by substitution of anionic cell surface constituents with cationic molecules; biosynthesis and crosslinking of cell envelope components; external trapping mechanisms that bind or neutralize the CAMPs by direct secretion of proteins, or the release of CAMPs binding molecules from the host cell surface; membrane efflux pumps; and production of peptidases.
